Organism: Desulfosalsimonas propionicica. Proteins placed by automatic annotation (unreviewed entries).

Sub-pathway: protein N(6)-(lipoyl)lysine from octanoyl-[acyl-carrier-protein]
Step 1 of 2: lipoyl(octanoyl) transferase (EC 2.3.1.181). Genes: lipB (HNR65_001839, A0A7W0C9A1), lipB (HNR65_002839, A0A7W0CB38)
  octanoyl-[ACP] + L-lysyl-[protein] = N(6)-octanoyl-L-lysyl-[protein] + holo-[ACP] + H(+) [RHEA:17665]
Step 2 of 2: lipoyl synthase (EC 2.8.1.8). Genes: lipA (HNR65_002730, A0A7W0CAZ6), lipA (HNR65_002840, A0A7W0CB70)
  [[Fe-S] cluster scaffold protein carrying a second [4Fe-4S](2+) cluster] + N(6)-octanoyl-L-lysyl-[protein] + 2 oxidized [2Fe-2S]-[ferredoxin] + 2 S-adenosyl-L-methionine + 4 H(+) = [[Fe-S] cluster scaffold protein] + N(6)-[(R)-dihydrolipoyl]-L-lysyl-[protein] + 4 Fe(3+) + 2 hydrogen sulfide + 2 5'-deoxyadenosine + 2 L-methionine + 2 reduced [2Fe-2S]-[ferredoxin] [RHEA:16585]

Pathway: protein lipoylation via endogenous pathway (protein modification) in Desulfosalsimonas propionicica.
